Carbohydrate metabolism > fermentation > lactic acid fermentation > L-lactate dehydrogenase
Elaeis guineensis, MapMan bin assignment (PLAZA 5.0)

Identifier: 3.11.2.1
Parent bin: Carbohydrate metabolism > fermentation > lactic acid fermentation

Genes assigned to this bin (2):
- p5.00_sc00013_p0063
- p5.00_sc00122_p0067
